Protein biosynthesis > organelle machinery > mitochondrial ribosome > large ribosomal subunit proteome > component mtRPL2-N-terminal
Brassica napus, MapMan bin assignment (PLAZA 5.0)

Identifier: 17.7.1.1.2
Parent bin: Protein biosynthesis > organelle machinery > mitochondrial ribosome > large ribosomal subunit proteome

Genes assigned to this bin (2):
- BNapus_Darmor_BZH_scaffold_234p00200
- C09p21580
